# Propanoate metabolism - Methylocystis hydrogenophila
KEGG pathway msc00640
Organism: Methylocystis hydrogenophila (Prokaryotes > Bacteria > Alphaproteobacteria > Methylocystis)
Projected from a reference pathway through KEGG orthologs, so not all of it need apply to this organism.
Class: Metabolism > Carbohydrate metabolism

## Propanoyl-CoA metabolism, propanoyl-CoA => succinyl-CoA (module M00741, complete in this genome)
(1) Propanoyl-CoA => (S)-Methylmalonyl-CoA. ATP + Propanoyl-CoA + HCO3- <=> ADP + Orthophosphate + (S)-Methylmalonyl-CoA (R01859, EC 6.4.1.3). Catalysed by propionyl-CoA carboxylase alpha subunit: BN69_3198; propionyl-CoA carboxylase beta subunit: BN69_0774.
(2) (S)-Methylmalonyl-CoA <=> (R)-Methylmalonyl-CoA. (R)-Methylmalonyl-CoA <=> (S)-Methylmalonyl-CoA (R02765, EC 5.1.99.1). Catalysed by methylmalonyl-CoA/ethylmalonyl-CoA epimerase: BN69_1209.
(3) (R)-Methylmalonyl-CoA <=> Succinyl-CoA (R00833, EC 5.4.99.2). Catalysed by methylmalonyl-CoA mutase: BN69_0753, BN69_3344.

## Further reactions
  Propenoyl-CoA <=> 3-Hydroxypropionyl-CoA. 3-Hydroxypropionyl-CoA <=> Propenoyl-CoA + H2O (R03045, EC 4.2.1.17). Catalysed by enoyl-CoA hydratase: BN69_3665; 3-hydroxyacyl-CoA dehydrogenase / enoyl-CoA hydratase / 3-hydroxybutyryl-CoA epimerase: BN69_3356.
  3-Oxopropanoate => Acetyl-CoA. 3-Oxopropanoate + CoA + NAD+ <=> Acetyl-CoA + CO2 + NADH + H+ (R00705, EC 1.2.1.18, 1.2.1.27). Catalysed by malonate-semialdehyde dehydrogenase (acetylating) / methylmalonate-semialdehyde dehydrogenase: BN69_0990.
  3-Oxopropanoate => Acetyl-CoA. 3-Oxopropanoate + CoA + NADP+ <=> Acetyl-CoA + CO2 + NADPH + H+ (R00706, EC 1.2.1.18). Catalysed by malonate-semialdehyde dehydrogenase (acetylating) / methylmalonate-semialdehyde dehydrogenase: BN69_0990.
  (Z)-But-2-ene-1,2,3-tricarboxylate <=> (2S,3R)-3-Hydroxybutane-1,2,3-tricarboxylate. (2S,3R)-3-Hydroxybutane-1,2,3-tricarboxylate <=> (Z)-But-2-ene-1,2,3-tricarboxylate + H2O (R04425, EC 4.2.1.99). Catalysed by aconitate hydratase A / 2-methylisocitrate dehydratase: acnA (BN69_2108).
  Propanoyl-CoA <=> Propionyladenylate. Propionyladenylate + CoA <=> AMP + Propanoyl-CoA (R00926, EC 6.2.1.1). Catalysed by acetyl-CoA synthetase: acsA (BN69_2196).
  Propionyladenylate <=> Propanoate. ATP + Propanoate <=> Diphosphate + Propionyladenylate (R01354, EC 6.2.1.1). Catalysed by acetyl-CoA synthetase: acsA.
  Propanoyl phosphate <=> Propanoyl-CoA. Propanoyl-CoA + Orthophosphate <=> Propanoyl phosphate + CoA (R00921, EC 2.3.1.8). Catalysed by phosphate acetyltransferase: BN69_2903.
  Thiamin diphosphate + 2-Oxobutanoate => 2-(alpha-Hydroxypropyl)thiamine diphosphate. 2-Oxobutanoate + Thiamin diphosphate <=> 2-(alpha-Hydroxypropyl)thiamine diphosphate + CO2 (R10996, EC 1.2.4.4). Catalysed by 2-oxoisovalerate dehydrogenase E1 component subunit alpha: BN69_0998; 2-oxoisovalerate dehydrogenase E1 component subunit beta: BN69_0997.
  2-(alpha-Hydroxypropyl)thiamine diphosphate + Enzyme N6-(lipoyl)lysine <=> Enzyme N6-(S-propyldihydrolipoyl)lysine + Thiamin diphosphate (R10997, EC 1.2.4.4). Catalysed by 2-oxoisovalerate dehydrogenase E1 component subunit alpha: BN69_0998; 2-oxoisovalerate dehydrogenase E1 component subunit beta: BN69_0997.
  Enzyme N6-(S-propyldihydrolipoyl)lysine => Enzyme N6-(dihydrolipoyl)lysine + Propanoyl-CoA. Propanoyl-CoA + Enzyme N6-(dihydrolipoyl)lysine <=> CoA + Enzyme N6-(S-propyldihydrolipoyl)lysine (R10998, EC 2.3.1.168). Catalysed by 2-oxoisovalerate dehydrogenase E2 component (dihydrolipoyl transacylase): BN69_0996.
  Enzyme N6-(dihydrolipoyl)lysine => Enzyme N6-(lipoyl)lysine. Enzyme N6-(dihydrolipoyl)lysine + NAD+ <=> Enzyme N6-(lipoyl)lysine + NADH + H+ (R07618, EC 1.8.1.4). Catalysed by dihydrolipoyl dehydrogenase: BN69_0961, BN69_2982.
  Propanoate <=> Propanoyl-CoA. Acetyl-CoA + Propanoate <=> Acetate + Propanoyl-CoA (R00928, EC 2.8.3.1). Catalysed by propionate CoA-transferase: BN69_2259.
  Propanoate <=> Propanoyl phosphate. ATP + Propanoate <=> ADP + Propanoyl phosphate (R01353, EC 2.7.2.1). Catalysed by acetate kinase: ackA (BN69_0079).
  Propenoyl-CoA => Propanoyl-CoA. Propanoyl-CoA + NADP+ <=> Propenoyl-CoA + NADPH + H+ (R00919, EC 1.3.1.-). Catalysed by acrylyl-CoA reductase (NADPH): BN69_2119.
  Acetyl-CoA => Malonyl-CoA. ATP + Acetyl-CoA + HCO3- <=> ADP + Orthophosphate + Malonyl-CoA (R00742, EC 6.4.1.2). Catalysed by acetyl-CoA carboxylase, biotin carboxylase subunit: BN69_3274; acetyl-CoA carboxylase carboxyl transferase subunit alpha: accA (BN69_3112); acetyl-CoA carboxylase carboxyl transferase subunit beta: BN69_1041; acetyl-CoA carboxylase biotin carboxyl carrier protein: BN69_3275.
  (S)-Methylmalonate semialdehyde => Propanoyl-CoA. (S)-Methylmalonate semialdehyde + CoA + NAD+ <=> Propanoyl-CoA + CO2 + NADH + H+ (R00935, EC 1.2.1.27). Catalysed by malonate-semialdehyde dehydrogenase (acetylating) / methylmalonate-semialdehyde dehydrogenase: BN69_0990.
  Succinate <=> Succinyl-CoA. ATP + Succinate + CoA <=> ADP + Orthophosphate + Succinyl-CoA (R00405, EC 6.2.1.5). Catalysed by succinyl-CoA synthetase alpha subunit: BN69_1990; succinyl-CoA synthetase beta subunit: sucC2 (BN69_2777).
  Hydroxyacetone => Propane-1,2-diol. Propane-1,2-diol + NAD+ <=> Hydroxyacetone + NADH + H+ (R10717, EC 1.1.1.6). Catalysed by glycerol dehydrogenase: BN69_1798.
  (S)-Lactaldehyde <=> Methylglyoxal. (S)-Lactaldehyde + NAD+ <=> Methylglyoxal + NADH + H+ (R10715, EC 1.1.1.6). Catalysed by glycerol dehydrogenase: BN69_1798.
  (S)-Lactate <=> Lactoyl-CoA. Lactoyl-CoA + Propanoate <=> (S)-Lactate + Propanoyl-CoA (R01449, EC 2.8.3.1). Catalysed by propionate CoA-transferase: BN69_2259.

## Modules complete in this genome
  Propanoyl-CoA metabolism, propanoyl-CoA => succinyl-CoA (M00741)
